MapMan bin: Protein biosynthesis > mRNA quality control > Exon Junction complex (EJC) > core components > component Y14
Species: Oryza sativa Kitaake
Database: MapMan bin assignment (PLAZA 5.0)
Identifier: 17.3.1.1.3
Parent bin: Protein biosynthesis > mRNA quality control > Exon Junction complex (EJC) > core components

Genes assigned to this bin (2):
- OsKitaake03g385500
- OsKitaake05g029300
